Pathway: Neuroactive ligand signaling - Cyclopterus lumpus (lumpfish)
KEGG pathway clum04082
Organism: Cyclopterus lumpus (lumpfish) (Eukaryotes > Animals > Fishes > other Teleostei)
Projected from a reference pathway through KEGG orthologs, so not all of it need apply to this organism.
Class: Environmental Information Processing > Signaling molecules and interaction

Interactions and regulation (reference wiring, genes placed by orthology)
Key: -> activation, -| inhibition, => induced expression, =| repressed expression, --- binding, -+- dissociation, ..> indirect effect, -/- lost interaction, ... state change.
L-Glutamate is linked to grm1a group (grm1a, grm1b, grm5b, grm5a), grm2b group (grm2b, grm2a, grm3, grm4, grm6b, grm6a, grm7, grm8a, grm8b, 117730858 [GRM4], 117734059 [GRM7]), grin3a group (grin3a, grin3bb, grin1b, grin1a, grin2aa, grin2bb, grin2ba, grin2da, grin2db, 117751615 [GRIN3B], 117735539 [GRIN2C]), gria1a group (gria1a, gria2b, gria3b, gria3a, gria4a, gria4b, 117742761 [GRIA1], 117730462 [GRIA2]), grik1b group (grik1b, grik1a, grik2, grik3, grik4, grik5, 117727440 [GRIK2], 117739238 [GRIK5]) and slc1a1 group (slc1a1, slc1a2a, slc1a2b, slc1a9, slc1a3a, slc1a6, slc1a7b, slc1a7a, slc1a8b, 117726509 [SLC1A1], 117729385 [SLC1A1], 117742268 [SLC1A1], 117740415 [SLC1A3], 117746345 [SLC1A6], 117729323 [SLC1A7]) (relation type not given)
grm1a group -> 117729273 [GNAQ]/117736126 [GNAQ]/117740833 [GNAQ]; gnas/117731150 [GNAS]
117729273 [GNAQ]/117736126 [GNAQ]/117740833 [GNAQ] -> plcb2 group (plcb2, plcb3, 117727266 [PLCB], 117727721 [PLCB], 117743988 [PLCB])
plcb2 group is linked to prkcaa group (prkcaa, prkcg, si:ch73-374l24.1, 117734944 [PRKCB], 117749433 [PRKCB]) via Diacylglycerol
gnas/117731150 [GNAS] -> adcy2a group (adcy2a, adcy3a, adcy5, adcy7, adcy8, adcy9a, 117739285 [ADCY2], 117727465 [ADCY3], si:dkey-206f10.1, 117735526 [ADCY9])
adcy2a group is linked to prkacab group (prkacab, prkacba, prkacaa, prkacbb) via 3',5'-Cyclic AMP
grm2b group -> gnb5a group (gnb5a, gnb5b, gnai3, gnao1b, gnb1b, gnb2, gnb3b, gnb3a, gng3, gng7, gng10, gngt1, gngt2b, gng13b, gng2, gng12b, gng12a, gng8, 117731260 [GNAI], 117732641 [GNAO], 117733203 [GNB1], 117744228 [GNG4], 117729206 [GNG5], si:dkey-204f11.64, 117746007 [GNG5], si:ch211-286b5.5, 117734545 [GNG13])
gnb5a group -| adcy2a group
Calcium cation/Sodium cation is linked to grin3a group (relation type not given)
Sodium cation is linked to gria1a group (relation type not given)
L-Adrenaline/L-Noradrenaline is linked to adra1d/adra1aa/adra1ab, adrb1/adrb2a/117743255 [ADRB2], adra2a group (adra2a, adra2b, adra2c, adra2db, 117744186 [ADRA2A], 117740647 [ADRA2B], 117728688 [ADRA2C], 117747859 [ADRA2C]) and slc6a2 (relation type not given)
adra1d/adra1aa/adra1ab -> gna11b group (gna11b, 117729273 [GNAQ], 117736126 [GNAQ], 117740833 [GNAQ])
gna11b group -> plcb2 group
adra2a group -> gnb5a group
adrb1/adrb2a/117743255 [ADRB2] -> gnas/117731150 [GNAS]
L-Adrenaline/L-Noradrenaline is linked to slc18a2/117735096 [SLC18A1_2] (relation type not given)
Sodium cation/Calcium cation is linked to grik1b group (relation type not given)
L-Glutamate is linked to slc17a6b group (slc17a6b, slc17a6a, slc17a8, slc17a7a, 117748837 [SLC17A6_7_8]) (relation type not given)
Histamine is linked to hrh1, hrh2a/hrh2b and 117729140 [HRH3] (relation type not given)
117729140 [HRH3] -> gnb5a group
hrh2a/hrh2b -> gnas/117731150 [GNAS]
hrh1 -> gna11b group
Histamine is linked to slc18a2/117735096 [SLC18A1_2] (relation type not given)
4-Aminobutanoate is linked to gabbr1a/gabbr2/117745867 [GABBR], gabra5 group (gabra5, gabra4, gabra6a, gabra1, gabra6b, gabra3, gabrb3, gabrb2a, gabrb1, gabrd, gabrp, gabrzb, gabrb4, 117737339 [GABRA], 117742346 [GABRA], 117742333 [GABRB], 117742582 [GABRB]) and slc6a1b group (slc6a1b, slc6a1a, slc6a11b, slc6a11a, slc6a13, 117741280 [SLC6A12], 117742472 [SLC6A12], 117743918 [SLC6A12], 117744328 [SLC6A12], 117744329 [SLC6A12], 117746259 [SLC6A12], 117746376 [SLC6A12], 117746393 [SLC6A12], 117726045 [SLC6A13], 117730519 [SLC6A13], 117730521 [SLC6A13], 117740421 [SLC6A13]) (relation type not given)
gabbr1a/gabbr2/117745867 [GABBR] -> gnb5a group
Glycine is linked to glra1 group (glra1, glrbb, 117733954 [GLRB], 117741147 [GLRA3]) and slc6a9/slc6a5 (relation type not given)
Cl- is linked to glra1 group (relation type not given)
4-Aminobutanoate is linked to slc32a1/117727547 [SLC32A] (relation type not given)
ATP/ADP/UTP is linked to p2ry2.1 group (p2ry2.1, p2ry4, 117730596 [P2RY1], si:dkey-6n21.13, 117741572 [P2RY6]) (relation type not given)
p2ry2.1 group -> gna11b group
Acetylcholine is linked to chrm3a group (chrm3a, chrm5a, 117749065 [CHRM1], 117727897 [CHRM5]), chrm2a group (chrm2a, chrm4b, chrm4a, 117732396 [CHRM2]) and chrna4b group (chrna4b, chrnb5a, chrnb2, chrnb4, chrna6, 117751198 [CHRNA3], 117737359 [CHRNB2], 117737365 [CHRNA6]) (relation type not given)
chrm2a group -> gnb5a group
chrm3a group -> gna11b group
Glycine is linked to slc32a1/117727547 [SLC32A] (relation type not given)
ADP/UDP-glucose is linked to p2ry13/p2ry12 (relation type not given)
p2ry13/p2ry12 -> gnb5a group
ATP is linked to p2rx2 group (p2rx2, p2rx3a, p2rx5, 117738630 [P2RX3], 117741536 [P2RX5]) (relation type not given)
ATP is linked to 117730998 [ADORA1] (relation type not given)
117730998 [ADORA1] -> gnas/117731150 [GNAS]
Adenosine is linked to adora2aa/adora2ab/adora2b (relation type not given)
adora2aa/adora2ab/adora2b -> gnb5a group
Sodium cation/Calcium cation is linked to p2rx2 group (relation type not given)
ache/117726497 [ACHE] is linked to chata/117749113 [CHAT] via Choline
chata/117749113 [CHAT] is linked to slc18a3a/slc18a3b via Acetylcholine
Sodium cation/Calcium cation is linked to chrna4b group (relation type not given)
117727499 [POMC]/117738801 [POMC]/117738881 [POMC] -> mc4r
mc4r -> gnas/117731150 [GNAS]
ATP is linked to slc17a9b/117733886 [SLC17A9] (relation type not given)
Dopamine is linked to drd1a/drd1b/117734268 [DRD1], drd2a group (drd2a, drd2l, drd3, drd4b, drd4a) and slc6a3 (relation type not given)
drd1a/drd1b/117734268 [DRD1] -> 117729273 [GNAQ]/117736126 [GNAQ]/117740833 [GNAQ]
drd2a group -> gnb5a group
gnb5a group -| adcy5
gnas/117731150 [GNAS] -> adcy5
adcy5 is linked to prkacab group via 3',5'-Cyclic AMP
Dopamine is linked to slc18a2/117735096 [SLC18A1_2] (relation type not given)
asip2b/agrp -| mc4r
117727499 [POMC]/117738801 [POMC]/117738881 [POMC] -> ogfr group (ogfr, ogfrl1, oprd1a, oprd1b, oprk1, oprl1, oprm1, 117731507 [OGFR], 117749568 [OPRK1])
ogfr group -> gnb5a group
pdyn -> ogfr group
117746828 [PENK] -> ogfr group
tac1 -> tacr1a/tacr1b
tacr1a/tacr1b -> gna11b group
Serotonin is linked to htr2b group (htr2b, htr2cl1, htr2aa, 117732966 [HTR2]), htr4 group (htr4, htr6, htr7c, 117728723 [HTR4], si:dkey-247m21.3, 117744468 [HTR7]), htr1d group (htr1d, htr1b, htr1aa, htr1ab, htr1fa, htr5ab, 117727461 [HTR1], 117727703 [HTR1]), htr3b group (htr3b, htr3a, 117729397 [HTR3], 117730011 [HTR3], 117735337 [HTR3], 117749120 [HTR3]) and slc6a4b/slc6a4a (relation type not given)
htr1d group -> gnb5a group
htr4 group -> gnas/117731150 [GNAS]
htr2b group -> gna11b group
tac1 -> tacr2
tacr2 -> gna11b group
tac3a -> tacr3l/tacr3a
tacr3l/tacr3a -> gna11b group
Sodium cation is linked to htr3b group (relation type not given)
Serotonin is linked to slc18a2/117735096 [SLC18A1_2] (relation type not given)

Genes
chata (117744197): choline O-acetyltransferase [K00623; EC 2.3.1.6]
117749113: choline O-acetyltransferase [K00623; EC 2.3.1.6]
117726497: acetylcholinesterase [K01049; EC 3.1.1.7]
ache (117747829): acetylcholinesterase [K01049; EC 3.1.1.7]
prkcaa (117733655): protein kinase C, alpha, a [K02677; EC 2.7.11.13]
si:ch73-374l24.1 (117735288): protein kinase C alpha type isoform X1 [K02677; EC 2.7.11.13]
117749065: muscarinic acetylcholine receptor M1 [K04129]
chrm2a (117726256): muscarinic acetylcholine receptor M2 [K04130]
117732396: muscarinic acetylcholine receptor M2 [K04130]
chrm3a (117744156): muscarinic acetylcholine receptor M3 [K04131]
chrm4b (117732818): muscarinic acetylcholine receptor M4 [K04132]
chrm4a (117744434): muscarinic acetylcholine receptor M4 [K04132]
chrm5a (117725174): muscarinic acetylcholine receptor M5 [K04133]
117727897: muscarinic acetylcholine receptor M5 [K04133]
adra1aa (117736545): adrenergic receptor alpha-1A [K04135]
adra1ab (117740585): adrenergic receptor alpha-1A [K04135]
adra1d (117736739): adrenergic receptor alpha-1D [K04137]
adra2a (117733800): adrenergic receptor alpha-2A [K04138]
117744186: adrenergic receptor alpha-2A [K04138]
adra2b (117736434): adrenergic receptor alpha-2B [K04139]
117740647: adrenergic receptor alpha-2B [K04139]
117728688: adrenergic receptor alpha-2C [K04140]
adra2c (117735352): adrenergic receptor alpha-2C [K04140]
adra2db (117737401): adrenergic receptor alpha-2C [K04140]
117747859: adrenergic receptor alpha-2C [K04140]
adrb1 (117748874): adrenergic receptor beta-1 [K04141]
adrb2a (117738030): adrenergic receptor beta-2 [K04142]
117743255: adrenergic receptor beta-2 [K04142]
117734268: dopamine receptor D1 [K04144]
drd1a (117737585): dopamine receptor D1 [K04144]
drd1b (117742897): dopamine receptor D1 [K04144]
drd2a (117741476): dopamine receptor D2 [K04145]
drd2l (117745358): dopamine receptor D2 [K04145]
drd3 (117749578): dopamine receptor D3 [K04146]
drd4b (117725320): dopamine receptor D4 [K04147]
drd4a (117731945): dopamine receptor D4 [K04147]
hrh1 (117730744): histamine receptor H1 [K04149]
hrh2a (117737994): histamine receptor H2 [K04150]
hrh2b (117742915): histamine receptor H2 [K04150]
117729140: histamine H3 receptor [K04151]
htr1d (117725161): 5-hydroxytryptamine receptor 1 [K04153]
htr1b (117725163): 5-hydroxytryptamine receptor 1 [K04153]
117727461: 5-hydroxytryptamine receptor 1 [K04153]
117727703: 5-hydroxytryptamine receptor 1 [K04153]
htr1aa (117736537): 5-hydroxytryptamine receptor 1 [K04153]
htr1ab (117740596): 5-hydroxytryptamine receptor 1 [K04153]
htr1fa (117750701): 5-hydroxytryptamine receptor 1 [K04153]
htr2b (117729313): 5-hydroxytryptamine receptor 2 [K04157]
117732966: 5-hydroxytryptamine receptor 2 [K04157]
htr2cl1 (117748114): 5-hydroxytryptamine receptor 2 [K04157]
htr2aa (117750613): 5-hydroxytryptamine receptor 2 [K04157]
117728723: 5-hydroxytryptamine receptor 4 [K04160]
htr4 (117737551): 5-hydroxytryptamine receptor 4 [K04160]
si:dkey-247m21.3 (117740558): 5-hydroxytryptamine receptor 4 [K04160]
htr5ab (117749783): 5-hydroxytryptamine receptor 5 [K04161]
htr6 (117734087): 5-hydroxytryptamine receptor 6 [K04162]
htr7c (117736557): 5-hydroxytryptamine receptor 7 [K04163]
117744468: 5-hydroxytryptamine receptor 7 [K04163]
mc4r (117749562): melanocortin 4 receptor [K04202]
oprd1a (117738989): delta-type opioid receptor [K04213]
oprd1b (117745856): delta-type opioid receptor [K04213]
oprk1 (117746090): kappa-type opioid receptor [K04214]
117749568: kappa-type opioid receptor [K04214]
oprm1 (117744353): mu-type opioid receptor [K04215]
oprl1 (117733529): nociceptin receptor [K04216]
tacr1a (117736459): tachykinin receptor 1 [K04222]
tacr1b (117740685): tachykinin receptor 1 [K04222]
tacr2 (117726982): tachykinin receptor 2 [K04223]
tacr3l (117734173): tachykinin receptor 3 [K04224]
tacr3a (117735547): tachykinin receptor 3 [K04224]
117730998: adenosine receptor A1-like [K04265]
adora2aa (117736861): adenosine receptor A2a [K04266]
adora2ab (117740548): adenosine receptor A2a [K04266]
adora2b (117742403): adenosine receptor A2b [K04267]
p2ry2.1 (117741234): P2Y purinoceptor 2 [K04269]
117730596: P2Y purinoceptor 1-like [K04270]
p2ry4 (117738054): P2Y purinoceptor 4 [K04271]
si:dkey-6n21.13 (117747734): P2Y purinoceptor 4 [K04271]
117741572: P2Y purinoceptor 6 [K04272]
p2ry12 (117741521): P2Y purinoceptor 12 [K04298]
prkacab (117729101): cAMP-dependent protein kinase catalytic subunit alpha [K04345; EC 2.7.11.11]
prkacba (117729746): protein kinase, cAMP-dependent, catalytic, beta a isoform X1 [K04345; EC 2.7.11.11]
prkacaa (117734821): protein kinase, cAMP-dependent, catalytic, alpha, genome duplicate a [K04345; EC 2.7.11.11]
prkacbb (117746316): protein kinase, cAMP-dependent, catalytic, beta b isoform X1 [K04345; EC 2.7.11.11]
gng12b (117729629): guanine nucleotide-binding protein G(I)/G(S)/G(O) subunit gamma-12 [K04347]
gng12a (117745928): guanine nucleotide-binding protein G(I)/G(S)/G(O) subunit gamma-12a [K04347]
117732641: guanine nucleotide-binding protein G(o) subunit alpha [K04534]
gnao1b (117749935): guanine nucleotide-binding protein G(o) subunit alpha [K04534]
gnb1b (117730551): guanine nucleotide-binding protein G(I)/G(S)/G(T) subunit beta-1 [K04536]
117733203: guanine nucleotide-binding protein G(I)/G(S)/G(T) subunit beta-1 [K04536]
gnb2 (117742687): guanine nucleotide-binding protein G(I)/G(S)/G(T) subunit beta-2 [K04537]
gnb5a (117732477): guanine nucleotide-binding protein subunit beta-5 [K04539]
gnb5b (117749706): guanine nucleotide-binding protein subunit beta-5 [K04539]
gng3 (117742908): guanine nucleotide-binding protein G(I)/G(S)/G(O) subunit gamma-3 [K04540]
117744228: guanine nucleotide-binding protein G(I)/G(S)/G(O) subunit gamma-4 [K04541]
117729206: guanine nucleotide-binding protein G(I)/G(S)/G(O) subunit gamma-5 [K04542]
si:dkey-204f11.64 (117734966): guanine nucleotide-binding protein G(I)/G(S)/G(O) subunit gamma-5 [K04542]
117746007: guanine nucleotide-binding protein G(I)/G(S)/G(O) subunit gamma-5 [K04542]
gng7 (117751667): guanine nucleotide-binding protein G(I)/G(S)/G(O) subunit gamma-7 [K04543]
gng8 (117742856): guanine nucleotide-binding protein G(I)/G(S)/G(O) subunit gamma-8 [K04544]
si:ch211-286b5.5 (117738318): guanine nucleotide-binding protein G(I)/G(S)/G(O) subunit gamma-10 [K04545]
gng10 (117740623): guanine nucleotide-binding protein G(I)/G(S)/G(O) subunit gamma-10 [K04545]
117734545: guanine nucleotide-binding protein G(I)/G(S)/G(O) subunit gamma-13 [K04547]
gng13b (117735236): guanine nucleotide-binding protein G(I)/G(S)/G(O) subunit gamma-13 [K04547]
gngt1 (117739395): guanine nucleotide-binding protein G(T) subunit gamma-T1 [K04548]
gngt2b (117749048): guanine nucleotide-binding protein G(I)/G(S)/G(O) subunit gamma-T2 [K04549]
grm1a (117727397): metabotropic glutamate receptor 1 [K04603]
grm1b (117751091): LOW QUALITY PROTEIN: metabotropic glutamate receptor 1b [K04603]
grm5b (117741347): metabotropic glutamate receptor 5 [K04604]
grm5a (117742654): metabotropic glutamate receptor 5 [K04604]
grm2b (117730514): metabotropic glutamate receptor 2 [K04605]
grm2a (117730938): metabotropic glutamate receptor 2 [K04605]
grm3 (117732769): metabotropic glutamate receptor 3 [K04606]
117730858: metabotropic glutamate receptor 4 [K04607]
grm4 (117733876): metabotropic glutamate receptor 4 [K04607]
grm6b (117730755): glutamate receptor, metabotropic 6b isoform X1 [K04608]
grm6a (117734078): glutamate receptor, metabotropic 6a [K04608]
grm7 (117730698): metabotropic glutamate receptor 7 [K04609]
117734059: metabotropic glutamate receptor 7-like [K04609]
grm8a (117726035): glutamate receptor, metabotropic 8a isoform X1 [K04610]
grm8b (117731862): glutamate receptor, metabotropic 8b [K04610]
gabbr1a (117728294): gamma-aminobutyric acid type B receptor [K04615]
gabbr2 (117739234): gamma-aminobutyric acid type B receptor [K04615]
117745867: gamma-aminobutyric acid type B receptor [K04615]
117731260: guanine nucleotide-binding protein G(i) subunit alpha-2 [K04630]
gnai3 (117732953): guanine nucleotide-binding protein G(i) subunit alpha [K04630]
117731150: guanine nucleotide-binding protein G(s) subunit alpha [K04632]
gnas (117733591): guanine nucleotide-binding protein G(s) subunit alpha [K04632]
117729273: guanine nucleotide-binding protein G(q) subunit alpha-like isoform X1 [K04634]
117736126: guanine nucleotide-binding protein G(q) subunit alpha [K04634]
117740833: guanine nucleotide-binding protein G(q) subunit alpha-like isoform X1 [K04634]
gna11b (117751460): guanine nucleotide-binding protein subunit alpha-11 [K04635]
117751198: nicotinic acetylcholine receptor alpha-3 [K04805]
chrna4b (117733412): nicotinic acetylcholine receptor alpha-4 [K04806]
chrna6 (117731950): nicotinic acetylcholine receptor alpha-6 [K04808]
117737365: nicotinic acetylcholine receptor alpha-6 [K04808]
chrnb5a (117731495): nicotinic acetylcholine receptor beta-2 [K04813]
117737359: nicotinic acetylcholine receptor beta-2 [K04813]
chrnb2 (117745205): nicotinic acetylcholine receptor beta-2 [K04813]
chrnb4 (117750817): nicotinic acetylcholine receptor beta-4 [K04815]
117729397: 5-hydroxytryptamine receptor 3A-like [K04819]
117730011: 5-hydroxytryptamine receptor 3C-like [K04819]
117735337: 5-hydroxytryptamine receptor 3A-like [K04819]
htr3b (117742735): 5-hydroxytryptamine receptor 3B [K04819]
htr3a (117742807): 5-hydroxytryptamine receptor 3A [K04819]
117749120: 5-hydroxytryptamine receptor 3A-like [K04819]
slc6a1b (117730330): sodium- and chloride-dependent GABA transporter 1b [K05034]
slc6a1a (117733949): sodium- and chloride-dependent GABA transporter 1a [K05034]
slc6a2 (117728672): sodium-dependent noradrenaline transporter [K05035]
slc6a3 (117745771): sodium-dependent dopamine transporter [K05036]
slc6a4b (117736681): solute carrier family 6 member 4b [K05037]
slc6a4a (117741895): solute carrier family 6 member 4a [K05037]
slc6a9 (117747106): sodium- and chloride-dependent glycine transporter 1 isoform X1 [K05038]
slc6a5 (117751657): sodium- and chloride-dependent glycine transporter 2 [K05038]
slc6a11b (117730329): LOW QUALITY PROTEIN: sodium- and chloride-dependent GABA transporter 3 [K05044]
117741280: sodium- and chloride-dependent GABA transporter 2-like isoform X1 [K05045]
117742472: sodium- and chloride-dependent GABA transporter 2-like [K05045]
117743918: sodium- and chloride-dependent GABA transporter 3-like [K05045]
117744328: sodium- and chloride-dependent GABA transporter 3-like [K05045]
117744329: LOW QUALITY PROTEIN: sodium- and chloride-dependent GABA transporter 3-like [K05045]
117746259: sodium- and chloride-dependent betaine transporter-like [K05045]
117746376: sodium- and chloride-dependent betaine transporter-like [K05045]
117746393: sodium- and chloride-dependent GABA transporter 2-like [K05045]
117726045: sodium- and chloride-dependent GABA transporter 2-like [K05046]
slc6a11a (117730331): solute carrier family 6 member 11a isoform X1 [K05046]
117730519: sodium- and chloride-dependent GABA transporter 2-like [K05046]
117730521: sodium- and chloride-dependent GABA transporter 2-like [K05046]
slc6a13 (117732112): sodium- and chloride-dependent GABA transporter 2 [K05046]
117740421: LOW QUALITY PROTEIN: sodium- and chloride-dependent GABA transporter 2-like [K05046]
gabra5 (117729951): gamma-aminobutyric acid receptor subunit alpha [K05175]
gabra4 (117737333): gamma-aminobutyric acid receptor subunit alpha [K05175]
117737339: gamma-aminobutyric acid receptor subunit alpha [K05175]
gabra6a (117737927): gamma-aminobutyric acid receptor subunit alpha [K05175]
117742346: gamma-aminobutyric acid receptor subunit alpha [K05175]
gabra1 (117742413): gamma-aminobutyric acid receptor subunit alpha [K05175]
gabra6b (117742553): gamma-aminobutyric acid receptor subunit alpha [K05175]
gabra3 (117742583): gamma-aminobutyric acid receptor subunit alpha [K05175]
gabrb3 (117730001): gamma-aminobutyric acid receptor subunit beta [K05181]
gabrb2a (117737292): gamma-aminobutyric acid receptor subunit beta [K05181]
117742333: gamma-aminobutyric acid receptor subunit beta [K05181]
117742582: gamma-aminobutyric acid receptor subunit beta [K05181]
gabrb1 (117751491): gamma-aminobutyric acid receptor subunit beta [K05181]
gabrd (117733478): gamma-aminobutyric acid receptor subunit delta [K05184]
gabrp (117737474): gamma-aminobutyric acid receptor subunit pi [K05189]
gabrzb (117744059): gamma-aminobutyric acid receptor subunit pi [K05189]
gabrb4 (117742587): gamma-aminobutyric acid receptor subunit theta [K05192]
glra1 (117737247): glycine receptor subunit alphaZ1 [K05193]
117741147: glycine receptor alpha-3 [K05195]
117733954: glycine receptor subunit beta-like [K05196]
glrbb (117737566): glycine receptor, beta b [K05196]
gria1a (117737419): glutamate receptor 1 [K05197]
117742761: glutamate receptor 1 [K05197]
117730462: glutamate receptor 2 [K05198]
gria2b (117737285): glutamate receptor 2 [K05198]
gria3b (117737711): glutamate receptor 3 [K05199]
gria3a (117742515): glutamate receptor 3 [K05199]
gria4a (117741223): glutamate receptor 4 [K05200]
gria4b (117742452): glutamate receptor 4 [K05200]
grik1b (117741291): glutamate receptor, ionotropic kainate 1 [K05201]
grik1a (117742341): glutamate receptor, ionotropic kainate 1 [K05201]
117727440: glutamate receptor, ionotropic kainate 2 [K05202]
grik2 (117728054): glutamate receptor, ionotropic kainate 2 [K05202]
grik3 (117745823): glutamate receptor, ionotropic kainate 3 [K05203]
grik4 (117741337): glutamate receptor, ionotropic kainate 4 [K05204]
117739238: glutamate receptor, ionotropic kainate 5 [K05205]
grik5 (117745198): glutamate receptor, ionotropic kainate 5 [K05205]
grin1b (117736913): glutamate receptor ionotropic, NMDA 1 [K05208]
grin1a (117740394): glutamate receptor ionotropic, NMDA 1 [K05208]
grin2aa (117734983): glutamate receptor ionotropic, NMDA 2A [K05209]
grin2bb (117732215): glutamate receptor ionotropic, NMDA 2B [K05210]
grin2ba (117735022): glutamate receptor ionotropic, NMDA 2B [K05210]
117735539: LOW QUALITY PROTEIN: glutamate receptor ionotropic, NMDA 2C-like [K05211]
grin2da (117739215): glutamate receptor ionotropic, NMDA 2D [K05212]
grin2db (117745807): glutamate receptor ionotropic, NMDA 2D [K05212]
grin3a (117740732): glutamate receptor ionotropic, NMDA 3A [K05213]
grin3bb (117729671): glutamate receptor ionotropic, NMDA 3B [K05214]
117751615: glutamate receptor ionotropic, NMDA 3B [K05214]
p2rx2 (117736581): P2X purinoceptor 2 [K05216]
p2rx3a (117737692): P2X purinoceptor 3 [K05217]
117738630: P2X purinoceptor 3 [K05217]
117741536: P2X purinoceptor 5 [K05219]
p2rx5 (117743213): P2X purinoceptor 5 [K05219]
117727499: pro-opiomelanocortin-like [K05228]
117738801: pro-opiomelanocortin-like [K05228]
117738881: pro-opiomelanocortin-like [K05228]
asip2b (117746496): agouti-signaling protein 2b [K05231]
agrp (117750061): agouti-related protein [K05231]
tac1 (117738845): tachykinin 1 [K05239]
tac3a (117733845): tachykinin 3 [K05240]
117726509: excitatory amino acid transporter 3-like [K05612]
117729385: excitatory amino acid transporter 3-like isoform X1 [K05612]
117742268: excitatory amino acid transporter 3-like [K05612]
slc1a1 (117747436): excitatory amino acid transporter 3 [K05612]
slc1a2a (117725851): excitatory amino acid transporter 2a [K05613]
slc1a2b (117732583): excitatory amino acid transporter 2b isoform X1 [K05613]
slc1a9 (117734721): LOW QUALITY PROTEIN: solute carrier family 1 member 9 [K05613]
slc1a3a (117736989): solute carrier family 1 member 3a isoform X1 [K05614]
117740415: excitatory amino acid transporter 1-like [K05614]
slc1a6 (117729542): excitatory amino acid transporter 4 isoform X1 [K05617]
117746345: excitatory amino acid transporter 1-like [K05617]
117729323: excitatory amino acid transporter 5-like [K05618]
slc1a7b (117729649): solute carrier family 1 member 7b [K05618]
slc1a7a (117746477): solute carrier family 1 member 7a [K05618]
slc1a8b (117751113): solute carrier family 1 member 8b [K05618]
plcb2 (117725449): 1-phosphatidylinositol 4,5-bisphosphate phosphodiesterase beta-2 [K05858; EC 3.1.4.11]
117727266: 1-phosphatidylinositol 4,5-bisphosphate phosphodiesterase beta-4-like isoform X1 [K05858; EC 3.1.4.11]
117727721: 1-phosphatidylinositol 4,5-bisphosphate phosphodiesterase beta-1-like [K05858; EC 3.1.4.11]
117743988: 1-phosphatidylinositol 4,5-bisphosphate phosphodiesterase beta-1 [K05858; EC 3.1.4.11]
plcb3 (117748011): 1-phosphatidylinositol 4,5-bisphosphate phosphodiesterase beta-3 [K05858; EC 3.1.4.11]
gnb3b (117738785): guanine nucleotide-binding protein G(I)/G(S)/G(T) subunit beta-3 [K07825]
gnb3a (117745475): guanine nucleotide-binding protein G(I)/G(S)/G(T) subunit beta-3 [K07825]
gng2 (117751151): guanine nucleotide-binding protein G(I)/G(S)/G(O) subunit gamma-2 [K07826]
117739285: adenylate cyclase 2 [K08042; EC 4.6.1.1]
adcy2a (117745342): adenylate cyclase 2 [K08042; EC 4.6.1.1]
117727465: adenylate cyclase 3 [K08043; EC 4.6.1.1]
adcy3a (117728051): adenylate cyclase 3 [K08043; EC 4.6.1.1]
adcy5 (117750304): adenylate cyclase 5 [K08045; EC 4.6.1.1]
adcy7 (117726078): adenylate cyclase 7 [K08047; EC 4.6.1.1]
si:dkey-206f10.1 (117727096): adenylate cyclase 8 [K08048; EC 4.6.1.1]
adcy8 (117746031): adenylate cyclase 8 [K08048; EC 4.6.1.1]
117735526: adenylate cyclase 9 [K08049; EC 4.6.1.1]
adcy9a (117737161): adenylate cyclase 9 [K08049; EC 4.6.1.1]
117735096: synaptic vesicular amine transporter-like isoform X1 [K08155]
slc18a2 (117744036): LOW QUALITY PROTEIN: synaptic vesicular amine transporter [K08155]
p2ry13 (117741346): P2Y purinoceptor 13 [K08388]
slc17a6b (117726918): vesicular glutamate transporter 2.1 [K12302]
slc17a6a (117732470): vesicular glutamate transporter 2.2 [K12302]
slc17a8 (117732489): vesicular glutamate transporter 3 [K12302]
slc17a7a (117735427): LOW QUALITY PROTEIN: solute carrier family 17 member 7a [K12302]
117748837: vesicular glutamate transporter 1-like [K12302]
slc17a9b (117733372): solute carrier family 17 member 9b [K12303]
117733886: solute carrier family 17 member 9-like [K12303]
117725910: high-affinity choline transporter 1-like [K14387]
117727162: high affinity choline transporter 1-like [K14387]
117727319: high-affinity choline transporter 1-like [K14387]
117728781: high-affinity choline transporter 1-like [K14387]
117732017: high affinity choline transporter 1-like [K14387]
117737847: high affinity choline transporter 1-like [K14387]
117743693: high-affinity choline transporter 1-like isoform X1 [K14387]
117743695: high-affinity choline transporter 1-like isoform X1 [K14387]
117743831: high affinity choline transporter 1-like isoform X1 [K14387]
117743843: high affinity choline transporter 1-like [K14387]
117743851: high affinity choline transporter 1-like [K14387]
117744284: LOW QUALITY PROTEIN: high affinity choline transporter 1-like [K14387]
117744285: high-affinity choline transporter 1-like [K14387]
117745135: high affinity choline transporter 1-like [K14387]
117750728: high-affinity choline transporter 1-like [K14387]
slc18a3a (117744304): LOW QUALITY PROTEIN: probable vesicular acetylcholine transporter-A [K14636]
slc18a3b (117749051): probable vesicular acetylcholine transporter-B [K14636]
117727547: vesicular inhibitory amino acid transporter-like [K15015]
slc32a1 (117731258): vesicular inhibitory amino acid transporter [K15015]
pdyn (117733904): proenkephalin-B [K15840]
117746828: proenkephalin-A-like [K18832]
117734944: protein kinase C beta type isoform X1 [K19662; EC 2.7.11.13]
117749433: protein kinase C beta type-like isoform X1 [K19662; EC 2.7.11.13]
prkcg (117745270): protein kinase C alpha type [K19663; EC 2.7.11.13]
117731507: opioid growth factor receptor [K27951]
ogfr (117733956): opioid growth factor receptor [K27951]
ogfrl1 (117744383): opioid growth factor receptor [K27951]
